# Naphthalene degradation - Cytophaga hutchinsonii
KEGG pathway chu00626
Organism: Cytophaga hutchinsonii (Prokaryotes > Bacteria > Bacteroidota > Cytophaga)
The steps and any description are KEGG's general ones. This genome's genes are matched to them by orthology.
Class: Metabolism > Xenobiotics biodegradation and metabolism

Reactions
- 1-Hydroxymethylnaphthalene => 1-Naphthaldehyde. 1-Hydroxymethylnaphthalene + NAD+ <=> 1-Naphthaldehyde + NADH + H+ (R06917, EC 1.1.1.1). Catalysed by S-(hydroxymethyl)glutathione dehydrogenase / alcohol dehydrogenase: adhP (CHU_1246).
- (2-Naphthyl)methanol => 2-Naphthaldehyde. (2-Naphthyl)methanol + NAD+ <=> 2-Naphthaldehyde + NADH + H+ (R06927, EC 1.1.1.1). Catalysed by S-(hydroxymethyl)glutathione dehydrogenase / alcohol dehydrogenase: adhP.
